Pathway: Glyoxylate and dicarboxylate metabolism - Candidatus Hepatoplasma vulgare
KEGG pathway hvu00630
Organism: Candidatus Hepatoplasma vulgare (Prokaryotes > Bacteria > Mycoplasmatota > Hepatoplasma)
Derived from the reference map by orthology, which does not show that the pathway is active here.
Class: Metabolism > Carbohydrate metabolism

[Reactions]
* Glycine => L-Serine. 5,10-Methylenetetrahydrofolate + Glycine + H2O <=> Tetrahydrofolate + L-Serine (R00945, EC 2.1.2.1). Catalysed by glycine hydroxymethyltransferase: glyA (HPAVJP_0470).
* Glycine => Ammonia. Glycine + Tetrahydrofolate + NAD+ <=> 5,10-Methylenetetrahydrofolate + Ammonia + CO2 + NADH + H+ (R01221, EC 1.4.1.27). Catalysed by dihydrolipoyl dehydrogenase: HPAVJP_4160.
